Target: OR1L8
Organism: Homo sapiens
Evidence: text mining, prediction, high-throughput screens or automatic expansion of pathway diagrams; not curated as such by hand
Identifier: Q8NGR8
Protein name: Olfactory receptor 1L8

Text-mined or predicted regulation:
- Transcription factors without a cited paper, each regulates transcription of OR1L8: FOS [PAZAR, DoRothEA confidence D]